1D-myo-inositol hexakisphosphate biosynthesis III (Spirodela polyrrhiza)

Organism: Cucumis sativus
Source: CucumberCyc enzyme list, placed on PMN pathways by enzyme name (computationally predicted pathway/genome database)

Reaction steps:
1. D-glucopyranose 6-phosphate => 1D-myo-inositol 3-monophosphate (EC 5.5.1.4; MYO-INOSITOL-1-PHOSPHATE-SYNTHASE-RXN)
   enzyme: inositol-3-phosphate synthase, encoded by Cucsa.029470, Cucsa.104560
2. myo-inositol + ATP => H+ + 1D-myo-inositol 3-monophosphate + ADP (EC 2.7.1.64; MYO-INOSITOL-1-KINASE-RXN)
   enzyme: myo-inositol 3-kinase, encoded by Cucsa.147050
3. 1D-myo-inositol 3-monophosphate + ATP => H+ + D-myo-inositol (3,4)-bisphosphate + ADP (RXN-7202)
   no enzyme is linked to this step in the database
   follows step 1
4. D-myo-inositol (3,4)-bisphosphate + ATP => H+ + D-myo-inositol (3,4,6)-trisphosphate + ADP (RXN-7203)
   no enzyme is linked to this step in the database
5. D-myo-inositol (3,4,6)-trisphosphate + ATP => H+ + D-myo-inositol (3,4,5,6)-tetrakisphosphate + ADP (RXN-7204)
   no enzyme is linked to this step in the database
6. D-myo-inositol (3,4,5,6)-tetrakisphosphate + ATP => H+ + D-myo-inositol 1,3,4,5,6-pentakisphosphate + ADP (EC 2.7.1.134; 2.7.1.134-RXN)
   enzyme: inositol-tetrakisphosphate 1-kinase, encoded by Cucsa.318590, Cucsa.318600, Cucsa.321950, Cucsa.160960
7. ATP + D-myo-inositol 1,3,4,5,6-pentakisphosphate => ADP + phytate + H+ (EC 2.7.1.158; RXN-7163)
   enzyme: inositol-1,3,4,5,6-pentakisphosphate 2-kinase, encoded by Cucsa.312950, Cucsa.321950, Cucsa.231980, Cucsa.342600

Genes (10): Cucsa.029470, Cucsa.104560, Cucsa.147050, Cucsa.318590, Cucsa.318600, Cucsa.321950, Cucsa.160960, Cucsa.312950, Cucsa.231980, Cucsa.342600

Identifier: PWY-4661
Synonyms: lipid-independent phytic acid biosynthesis; lipid-independent InsP6 biosynthesis; lipid-independent phytate biosynthesis; hexakisphosphate biosynthesis (lipid-independent); phytate biosynthesis
Pathway class: Phytate Biosynthesis
Linked pathways: myo-inositol -> myo-inositol biosynthesis
Evidence in the reference record: computational

Summary (from the reference record of this pathway):
General Information: Phytate (phytic acid) is the most abundant myo-inositol phosphate (hexakisphosphate) in plant cells. Phytate serves as a storage form of myo-inositol, phosphate and mineral nutrients for utilization during seed germination and seedling growth. It is deposited within single-membrane storage organelles referred to as protein bodies and is usually present as mixed complexes with minerals (K+, Mg2+, Ca2+, Fe2+, Zn2+) known as phytin [PMID 11590064, 8744268]. Up to 80% of the total seed phosphorus is stored in phytin [PMID 15700415]. Although phytate is found in large quantities in seeds, it is also present in other plant tissues and organs such as pollen, roots, tuber and turions (for review see [PMID 14568069]). The potential of phytate to form very stable complexes with mineral and proteins confers upon this molecule its notorious antinutritional properties. Humans and monogastric animals lack the hydrolytic phytases in their digestive tract. Therefore, the high concentrations of phytate in food grains and its ability to chelate mineral cations compromise mineral absorption. Undigested phytate in animal waste also contributes to eutrophication and environmental phosphorus pollution [PMID 11590064, 11906835]. Currently, little is known of the biosynthesis of phytate. There appears to be several routes of synthesis: a lipid-dependent route which uses Ins(1,4,5)P3 produced from phosphatidylinositol 4,5-biphosphate hydrolysis by phospholipase C, and a lipid-independent route relying on the phosphorylation of myo-inositol or Ins(3)P. This Pathway in Plants: To date the biosynthesis of phytate following this pathway has only been fully reported in the aquatic monocotyledonous plant Spirodela polyrhiza [PMID 8660287] and differs from that reported in the slime mould Dictyostelium discoideum (which goes via Ins(3,4,5)P3 instead of Ins(3,4,6)P3 in this pathway). The sequence of conversions from Ins(3)P1 to phytate has been evidenced by feeding radiolabeled inositol phosphates to Spirodela polyrhiza. No enzymes are available for this organism. Several enzymes have been characterized in maize where this pathway is likely to occur [PMID 15237968, 12586875, 15918884]. Ins(3)P1 can be obtained from two different routes: the conversion of glucose-6-phosphate or myo-inositol. The first reaction is performed by an Ins(3)P1 synthase (MIPS) [PMID 15237968]. The second reaction is catalyzed by a myo-inositol kinase [PMID 15918884]. The enzymes allowing the conversion of Ins(3)P1 to phytate in this pathway have not been characterized in great detail as yet. However a myo-inositol polyphosphate kinase has been detected in maize which phosphorylates Ins(3,4,5,6)P4. Unfortunately, the exact nature of the kinase activity of this enzyme is not yet know as the reaction product have not been characterized [PMID 12586875].
